Protein lipoylation via endogenous pathway in Dickeya dadantii 3937

Class: Protein modification. Proteins placed by automatic annotation (unreviewed entries).

Sub-pathway: protein N(6)-(lipoyl)lysine from octanoyl-[acyl-carrier-protein]
Step 1 of 2: lipoyl(octanoyl) transferase (EC 2.3.1.181). Genes: lipB (Dda3937_02488, E0SET6)
  octanoyl-[ACP] + L-lysyl-[protein] = N(6)-octanoyl-L-lysyl-[protein] + holo-[ACP] + H(+) [RHEA:17665]
Step 2 of 2: lipoyl synthase (EC 2.8.1.8). Genes: lipA (Dda3937_02489, E0SET5)
  [[Fe-S] cluster scaffold protein carrying a second [4Fe-4S](2+) cluster] + N(6)-octanoyl-L-lysyl-[protein] + 2 oxidized [2Fe-2S]-[ferredoxin] + 2 S-adenosyl-L-methionine + 4 H(+) = [[Fe-S] cluster scaffold protein] + N(6)-[(R)-dihydrolipoyl]-L-lysyl-[protein] + 4 Fe(3+) + 2 hydrogen sulfide + 2 5'-deoxyadenosine + 2 L-methionine + 2 reduced [2Fe-2S]-[ferredoxin] [RHEA:16585]
